Pathway: Choline metabolism in cancer - Delphinapterus leucas (beluga whale)
KEGG pathway dle05231
Organism: Delphinapterus leucas (beluga whale) (Eukaryotes > Animals > Mammals > Artiodactyla)
Derived from the reference map by orthology, which does not show that the pathway is active here.
Class: Human Diseases > Cancer: overview

[Interactions and regulation (reference wiring, genes placed by orthology)]
EGF group (EGF, PDGFA, PDGFB, PDGFD, PDGFC) activates EGFR/PDGFRA/PDGFRB.
EGFR/PDGFRA/PDGFRB activates GRB2 and PIK3CA group (PIK3CA, PIK3CB, PIK3CD, PIK3R2, PIK3R3, PIK3R1).
GRB2 activates SOS2/SOS1.
SOS2/SOS1 activates HRAS/KRAS/NRAS.
HRAS/KRAS/NRAS activates RAF1 and RALGDS.
HRAS/KRAS/NRAS indirectly activates PLD1/PLD2 and PLCG1.
RAF1 indirectly activates PLD1/PLD2 and CHKA/CHKB.
RAF1 activates MAP2K1/MAP2K2 by phosphorylation.
MAP2K1/MAP2K2 activates MAPK1/MAPK3 by phosphorylation.
MAPK1/MAPK3 inhibits PCYT1B/PCYT1A by phosphorylation.
MAPK1/MAPK3 induces expression of PLA2G4D group (PLA2G4D, PLA2G4F, PLA2G4E, PLA2G4B, PLA2G4A).
RALGDS activates MAPK10/MAPK9/MAPK8.
RALGDS indirectly activates PLD1/PLD2 and CHKA/CHKB.
MAPK10/MAPK9/MAPK8 inhibits PCYT1B/PCYT1A by phosphorylation.
MAPK10/MAPK9/MAPK8 induces expression of PLA2G4D group.
PIK3CA group activates Phosphatidylinositol-3,4,5-trisphosphate.
PIK3CA group indirectly activates CHKA/CHKB and PLD1/PLD2.
Phosphatidylinositol-3,4,5-trisphosphate activates PDPK1.
PDPK1 activates AKT1/AKT3/AKT2.
AKT1/AKT3/AKT2 inhibits TSC1/TSC2 by phosphorylation.
RHEB activates MTOR.
MTOR activates RPS6KB1/RPS6KB2 by phosphorylation.
MTOR inhibits EIF4EBP1 by phosphorylation.
SP1 indirectly activates SLC5A7 group (SLC5A7, SLC44A1, SLC44A2, SLC44A4, SLC44A5, SLC44A3, SLC22A1, SLC22A2, SLC22A3, SLC22A5, SLC22A4).
HIF1A indirectly activates CHKA/CHKB.
Phosphatidate activates RAF1, MTOR, PIP5K1C/PIP5K1A/PIP5K1B and RAC1/RAC2/RAC3.
RAC1/RAC2/RAC3 indirectly activates WASF1/WASF2/WASF3.
PIP5K1C/PIP5K1A/PIP5K1B indirectly activates WAS.
JUN/FOS indirectly activates CHKA/CHKB.
SP1 indirectly activates PLD1/PLD2.
SP1 indirectly activates PCYT1B/PCYT1A.
Diacylglycerol activates PRKCA/PRKCB/PRKCG.

[Genes]
PIP5K1C (111165911): phosphatidylinositol 4-phosphate 5-kinase type-1 gamma isoform X1 [K00889; EC 2.7.1.68]
PIP5K1A (111169717): phosphatidylinositol 4-phosphate 5-kinase type-1 alpha isoform X1 [K00889; EC 2.7.1.68]
PIP5K1B (111174620): phosphatidylinositol 4-phosphate 5-kinase type-1 beta [K00889; EC 2.7.1.68]
DGKE (111163652): diacylglycerol kinase epsilon isoform X1 [K00901; EC 2.7.1.107]
DGKQ (111164893): diacylglycerol kinase theta isoform X1 [K00901; EC 2.7.1.107]
DGKD (111171952): diacylglycerol kinase delta isoform X1 [K00901; EC 2.7.1.107]
DGKG (111172936): diacylglycerol kinase gamma isoform X1 [K00901; EC 2.7.1.107]
DGKA (111173895): diacylglycerol kinase alpha isoform X1 [K00901; EC 2.7.1.107]
DGKH (111175359): diacylglycerol kinase eta isoform X1 [K00901; EC 2.7.1.107]
DGKI (111177973): diacylglycerol kinase iota isoform X1 [K00901; EC 2.7.1.107]
DGKB (111181685): diacylglycerol kinase beta isoform X1 [K00901; EC 2.7.1.107]
DGKZ (111183982): diacylglycerol kinase zeta isoform X1 [K00901; EC 2.7.1.107]
PIK3CA (111173839): phosphatidylinositol 4,5-bisphosphate 3-kinase catalytic subunit alpha isoform [K00922; EC 2.7.1.153]
PIK3CB (111179235): phosphatidylinositol 4,5-bisphosphate 3-kinase catalytic subunit beta isoform isoform X1 [K00922; EC 2.7.1.153]
PIK3CD (111187262): phosphatidylinositol 4,5-bisphosphate 3-kinase catalytic subunit delta isoform [K00922; EC 2.7.1.153]
PCYT1B (111167511): choline-phosphate cytidylyltransferase B isoform X1 [K00968; EC 2.7.7.15]
PCYT1A (111172137): choline-phosphate cytidylyltransferase A [K00968; EC 2.7.7.15]
CHPT1 (111187809): cholinephosphotransferase 1 isoform X1 [K00994; EC 2.7.8.2]
111166071: phospholipid phosphatase 3-like [K01080; EC 3.1.3.4, 3.1.3.113, 3.1.3.114, 3.1.3.115]
PLPP2 (111170478): LOW QUALITY PROTEIN: phospholipid phosphatase 2 [K01080; EC 3.1.3.4, 3.1.3.113, 3.1.3.114, 3.1.3.115]
PLPP3 (111175860): phospholipid phosphatase 3 [K01080; EC 3.1.3.4, 3.1.3.113, 3.1.3.114, 3.1.3.115]
PLPP1 (111186684): phospholipid phosphatase 1 isoform X1 [K01080; EC 3.1.3.4, 3.1.3.113, 3.1.3.114, 3.1.3.115]
PLD1 (111174011): phospholipase D1 isoform X3 [K01115; EC 3.1.4.4]
PLD2 (111185941): phospholipase D2 isoform X1 [K01115; EC 3.1.4.4]
PLCG1 (111184170): 1-phosphatidylinositol 4,5-bisphosphate phosphodiesterase gamma-1 isoform X1 [K01116; EC 3.1.4.11]
PIK3R2 (111166652): phosphatidylinositol 3-kinase regulatory subunit beta [K02649]
PIK3R3 (111175760): phosphatidylinositol 3-kinase regulatory subunit gamma isoform X1 [K02649]
PIK3R1 (111185984): phosphatidylinositol 3-kinase regulatory subunit alpha isoform X1 [K02649]
PRKCA (111182917): protein kinase C alpha type isoform X1 [K02677; EC 2.7.11.13]
HRAS (111170340): GTPase HRas isoform X1 [K02833]
SOS2 (111173177): son of sevenless homolog 2 isoform X1 [K03099]
SOS1 (111174855): son of sevenless homolog 1 isoform X1 [K03099]
EGF (111186135): pro-epidermal growth factor [K04357]
PDGFA (111169371): platelet-derived growth factor subunit A [K04359]
EGFR (111184548): epidermal growth factor receptor isoform X1 [K04361; EC 2.7.10.1]
PDGFRA (111169692): platelet-derived growth factor receptor alpha isoform X1 [K04363; EC 2.7.10.1]
GRB2 (111182833): growth factor receptor-bound protein 2 [K04364]
RAF1 (111168973): RAF proto-oncogene serine/threonine-protein kinase isoform X1 [K04366; EC 2.7.11.1]
MAP2K1 (111177745): dual specificity mitogen-activated protein kinase kinase 1 [K04368; EC 2.7.12.2]
MAP2K2 (111165994): dual specificity mitogen-activated protein kinase kinase 2 isoform X1 [K04369; EC 2.7.12.2]
MAPK1 (111163022): mitogen-activated protein kinase 1 isoform X1 [K04371; EC 2.7.11.24]
MAPK3 (111182181): mitogen-activated protein kinase 3 [K04371; EC 2.7.11.24]
FOS (111176238): proto-oncogene c-Fos [K04379]
RAC1 (111181886): ras-related C3 botulinum toxin substrate 1 [K04392]
MAPK10 (111168108): mitogen-activated protein kinase 10 isoform X1 [K04440; EC 2.7.11.24]
MAPK9 (111169265): mitogen-activated protein kinase 9 isoform X1 [K04440; EC 2.7.11.24]
MAPK8 (111169895): mitogen-activated protein kinase 8 isoform X1 [K04440; EC 2.7.11.24]
JUN (111175871): transcription factor AP-1 [K04448]
AKT1 (111176008): RAC-alpha serine/threonine-protein kinase isoform X1 [K04456; EC 2.7.11.1]
AKT3 (111177559): RAC-gamma serine/threonine-protein kinase [K04456; EC 2.7.11.1]
AKT2 (111180855): RAC-beta serine/threonine-protein kinase [K04456; EC 2.7.11.1]
SP1 (111173942): transcription factor Sp1 [K04684]
RPS6KB1 (111163760): ribosomal protein S6 kinase beta-1 isoform X1 [K04688; EC 2.7.11.1]
RPS6KB2 (111183673): ribosomal protein S6 kinase beta-2 isoform X1 [K04688; EC 2.7.11.1]
PDGFRB (111183086): platelet-derived growth factor receptor beta isoform X1 [K05089; EC 2.7.10.1]
PDGFD (111167562): platelet-derived growth factor D isoform X1 [K05450]
PDGFC (111179012): platelet-derived growth factor C isoform X1 [K05450]
WAS (111169497): wiskott-Aldrich syndrome protein [K05747]
WASF2 (111163450): wiskott-Aldrich syndrome protein family member 2 [K05748]
WASF1 (111164540): wiskott-Aldrich syndrome protein family member 1 [K05753]
WASF3 (111175176): LOW QUALITY PROTEIN: wiskott-Aldrich syndrome protein family member 3 [K06083]
LYPLA1 (111165823): acyl-protein thioesterase 1 [K06128; EC 3.1.1.5]
PDPK1 (111185202): 3-phosphoinositide-dependent protein kinase 1 isoform X1 [K06276; EC 2.7.11.1]
SLC44A1 (111188108): choline transporter-like protein 1 isoform X1 [K06515]
MTOR (111187265): serine/threonine-protein kinase mTOR isoform X1 [K07203; EC 2.7.11.1]
EIF4EBP1 (111173509): eukaryotic translation initiation factor 4E-binding protein 1 [K07205]
TSC1 (111177090): hamartin [K07206]
TSC2 (111185176): tuberin isoform X1 [K07207]
RHEB (111176675): GTP-binding protein Rheb [K07208]
KRAS (111176851): GTPase KRas [K07827]
NRAS (111179996): GTPase NRas [K07828]
RAC2 (111186216): ras-related C3 botulinum toxin substrate 2 isoform X1 [K07860]
RAC3 (111182681): ras-related C3 botulinum toxin substrate 3 isoform X2 [K07861]
SLC22A1 (111167637): solute carrier family 22 member 1 isoform X1 [K08198]
SLC22A2 (111169066): solute carrier family 22 member 2 [K08199]
SLC22A3 (111167671): solute carrier family 22 member 3 [K08200]
SLC22A5 (111182411): solute carrier family 22 member 5 isoform X1 [K08202]
SLC22A4 (111182412): solute carrier family 22 member 4 [K08202]
HIF1A (111173087): hypoxia-inducible factor 1-alpha isoform X1 [K08268]
RALGDS (111177083): ral guanine nucleotide dissociation stimulator isoform X1 [K08732]
CHKA (111183649): choline kinase alpha isoform X2 [K14156; EC 2.7.1.32, 2.7.1.82]
CHKB (111186302): choline/ethanolamine kinase isoform X1 [K14156; EC 2.7.1.32, 2.7.1.82]
SLC5A7 (111187486): high affinity choline transporter 1 [K14387]
SLC44A3 (111164015): choline transporter-like protein 3 isoform X3 [K15282]
SLC44A2 (111166007): choline transporter-like protein 2 isoform X2 [K15377]
SLC44A4 (111170698): choline transporter-like protein 4 isoform X1 [K15377]
SLC44A5 (111178412): choline transporter-like protein 5 isoform X1 [K15377]
PLA2G4D (111181572): cytosolic phospholipase A2 delta [K16342; EC 3.1.1.4]
PLA2G4F (111181701): cytosolic phospholipase A2 zeta isoform X1 [K16342; EC 3.1.1.4]
PLA2G4E (111181702): cytosolic phospholipase A2 epsilon isoform X1 [K16342; EC 3.1.1.4]
PLA2G4B (111181704): cytosolic phospholipase A2 beta isoform X1 [K16342; EC 3.1.1.4]
PLA2G4A (111184676): cytosolic phospholipase A2 isoform X1 [K16342; EC 3.1.1.4]
PDGFB (111186344): platelet-derived growth factor subunit B isoform X1 [K17386]
GPCPD1 (111165654): glycerophosphocholine phosphodiesterase GPCPD1 isoform X1 [K18695; EC 3.1.4.2]
PRKCB (111182232): protein kinase C beta type isoform X1 [K19662; EC 2.7.11.13]
PRKCG (111180981): protein kinase C gamma type isoform X1 [K19663; EC 2.7.11.13]
